Tricarboxylic acid cycle in Neobacillus massiliamazoniensis

Class: Carbohydrate metabolism. Proteins placed by automatic annotation (unreviewed entries).

Sub-pathway: (S)-malate from fumarate
Step 1 of 1: fumarate hydratase (EC 4.2.1.2). Genes: fumC (BN000_03539, A0A0U1P0E3)
  (S)-malate = fumarate + H2O [RHEA:12460]

Sub-pathway: oxaloacetate from (S)-malate (quinone route)
Step 1 of 1: malate dehydrogenase (quinone) (EC 1.1.5.4). Genes: mqo (BN000_01768, A0A0U1NUX0)
  (S)-malate + a quinone = a quinol + oxaloacetate [RHEA:46012]

Sub-pathway: isocitrate from oxaloacetate
Step 1 of 2: citrate synthase (unknown stereospecificity) (EC 2.3.3.16); citrate (Si)-synthase (EC 2.3.3.1). Genes: citA_1 (BN000_01954, A0A0U1NVH3), citA_2 (BN000_02941, A0A0U1NYB8), citZ (BN000_04400, A0A0U1P2M6)
  oxaloacetate + acetyl-CoA + H2O = citrate + CoA + H(+) [RHEA:16845]
Step 2 of 2: aconitate hydratase (EC 4.2.1.3). Genes: citB (BN000_03263, A0A0U1NZ47)
  citrate = D-threo-isocitrate [RHEA:10336]

Sub-pathway: succinate from succinyl-CoA (ligase route)
Step 1 of 1: succinate--CoA ligase (ADP-forming) (EC 6.2.1.5); succinate--CoA ligase (GDP-forming) (EC 6.2.1.4). Genes: sucD (BN000_00385, A0A0U1NR36), sucC (BN000_00386, A0A0U1NRZ2)
  succinate + ATP + CoA = succinyl-CoA + ADP + phosphate [RHEA:17661]
  GTP + succinate + CoA = succinyl-CoA + GDP + phosphate [RHEA:22120]
